A KEGG organism pathway
Organism: Cellulosimicrobium cellulans (Prokaryotes > Bacteria > Actinomycetota > Cellulosimicrobium)
Genes are placed on KEGG's reference pathway by orthology. The organism may not use every step.

Reaction sequence 1:
1. Acetyl-CoA + Oxaloacetate <=> Citrate. Citrate + CoA <=> Acetyl-CoA + H2O + Oxaloacetate (R00351, EC 2.3.3.1). Catalysed by citrate synthase: CBR64_15025.
2. Citrate <=> Isocitrate. Citrate <=> cis-Aconitate + H2O (R01325, EC 4.2.1.3). Catalysed by aconitate hydratase: CBR64_17520. Then: Isocitrate <=> cis-Aconitate + H2O (R01900, EC 4.2.1.3). Catalysed by aconitate hydratase: CBR64_17520. Alternatively: Citrate <=> Isocitrate (R01324, EC 4.2.1.3). Catalysed by aconitate hydratase: CBR64_17520.
3. Isocitrate => 2-Oxoglutarate. Isocitrate + NADP+ <=> Oxalosuccinate + NADPH + H+ (R01899, EC 1.1.1.42). Catalysed by isocitrate dehydrogenase: CBR64_14170. Then: Oxalosuccinate <=> 2-Oxoglutarate + CO2 (R00268, EC 1.1.1.42). Catalysed by isocitrate dehydrogenase: CBR64_14170. Alternatively: Isocitrate + NADP+ <=> 2-Oxoglutarate + CO2 + NADPH + H+ (R00267, EC 1.1.1.42). Catalysed by isocitrate dehydrogenase: CBR64_14170.
4. 2-Oxoglutarate + Enzyme N6-(lipoyl)lysine => [Dihydrolipoyllysine-residue succinyltransferase] S-succinyldihydrolipoyllysine. 2-Oxoglutarate + Thiamin diphosphate <=> 3-Carboxy-1-hydroxypropyl-ThPP + CO2 (R00621, EC 1.2.4.2). Catalysed by multifunctional 2-oxoglutarate metabolism enzyme: CBR64_02060. Then: 3-Carboxy-1-hydroxypropyl-ThPP + Enzyme N6-(lipoyl)lysine <=> [Dihydrolipoyllysine-residue succinyltransferase] S-succinyldihydrolipoyllysine + Thiamin diphosphate (R03316, EC 1.2.4.2). Catalysed by multifunctional 2-oxoglutarate metabolism enzyme: CBR64_02060. Alternatively: 2-Oxoglutarate + Enzyme N6-(lipoyl)lysine <=> [Dihydrolipoyllysine-residue succinyltransferase] S-succinyldihydrolipoyllysine + CO2 (R01700, EC 1.2.4.2). Catalysed by multifunctional 2-oxoglutarate metabolism enzyme: CBR64_02060.
5. [Dihydrolipoyllysine-residue succinyltransferase] S-succinyldihydrolipoyllysine <=> Succinyl-CoA + Enzyme N6-(dihydrolipoyl)lysine. Succinyl-CoA + Enzyme N6-(dihydrolipoyl)lysine <=> CoA + [Dihydrolipoyllysine-residue succinyltransferase] S-succinyldihydrolipoyllysine (R02570, EC 2.3.1.61). Catalysed by multifunctional 2-oxoglutarate metabolism enzyme: CBR64_02060.
6. Enzyme N6-(dihydrolipoyl)lysine <=> Enzyme N6-(lipoyl)lysine. Enzyme N6-(dihydrolipoyl)lysine + NAD+ <=> Enzyme N6-(lipoyl)lysine + NADH + H+ (R07618, EC 1.8.1.4). Catalysed by dihydrolipoyl dehydrogenase: CBR64_01005, CBR64_20350.
7. Succinyl-CoA <=> Succinate. ATP + Succinate + CoA <=> ADP + Orthophosphate + Succinyl-CoA (R00405, EC 6.2.1.5). Catalysed by succinyl-CoA synthetase alpha subunit: CBR64_14050; succinyl-CoA synthetase beta subunit: CBR64_14045.
8. Succinate <=> Fumarate. Quinone + Succinate <=> Hydroquinone + Fumarate (R02164, EC 1.3.5.1). Catalysed by succinate dehydrogenase flavoprotein subunit: CBR64_15115; succinate dehydrogenase iron-sulfur subunit: CBR64_15110; succinate dehydrogenase cytochrome b subunit: CBR64_15125; succinate dehydrogenase membrane anchor subunit: CBR64_15120; succinate dehydrogenase flavoprotein subunit: CBR64_10260; succinate dehydrogenase iron-sulfur subunit: CBR64_10265.
9. Fumarate <=> (S)-Malate. (S)-Malate <=> Fumarate + H2O (R01082, EC 4.2.1.2). Catalysed by fumarate hydratase, class II: aspA (CBR64_14870).
10. (S)-Malate => Oxaloacetate. (S)-Malate + NAD+ <=> Oxaloacetate + NADH + H+ (R00342, EC 1.1.1.37). Catalysed by malate dehydrogenase: CBR64_14175, CBR64_08070. Alternatively: (S)-Malate + Quinone <=> Oxaloacetate + Hydroquinone (R00361, EC 1.1.5.4). Catalysed by malate dehydrogenase (quinone): CBR64_00625.

Reaction sequence 2:
1. Pyruvate + Thiamin diphosphate => 2-(alpha-Hydroxyethyl)thiamine diphosphate. Pyruvate + Thiamin diphosphate <=> 2-(alpha-Hydroxyethyl)thiamine diphosphate + CO2 (R00014, EC 1.2.4.1). Catalysed by pyruvate dehydrogenase E1 component: CBR64_20760.
2. 2-(alpha-Hydroxyethyl)thiamine diphosphate + Enzyme N6-(lipoyl)lysine <=> [Dihydrolipoyllysine-residue acetyltransferase] S-acetyldihydrolipoyllysine + Thiamin diphosphate (R03270, EC 1.2.4.1). Catalysed by pyruvate dehydrogenase E1 component: CBR64_20760.
3. [Dihydrolipoyllysine-residue acetyltransferase] S-acetyldihydrolipoyllysine <=> Acetyl-CoA + Enzyme N6-(dihydrolipoyl)lysine. Acetyl-CoA + Enzyme N6-(dihydrolipoyl)lysine <=> CoA + [Dihydrolipoyllysine-residue acetyltransferase] S-acetyldihydrolipoyllysine (R02569, EC 2.3.1.12). Catalysed by pyruvate dehydrogenase E2 component (dihydrolipoyllysine-residue acetyltransferase): CBR64_20355.
Alternative to steps 1-3: Pyruvate => Acetyl-CoA. Pyruvate + CoA + NAD+ <=> Acetyl-CoA + CO2 + NADH + H+ (R00209, EC 1.2.1.104). Catalysed by pyruvate dehydrogenase E1 component: CBR64_20760; dihydrolipoyl dehydrogenase: CBR64_01005, CBR64_20350; pyruvate dehydrogenase E2 component (dihydrolipoyllysine-residue acetyltransferase): CBR64_20355.
4. Enzyme N6-(dihydrolipoyl)lysine <=> Enzyme N6-(lipoyl)lysine. Reaction R07618 (CBR64_01005, CBR64_20350), as in step 6 of reaction sequence 1.

Further reactions:
Oxaloacetate => Phosphoenolpyruvate. GTP + Oxaloacetate <=> GDP + Phosphoenolpyruvate + CO2 (R00431, EC 4.1.1.32). Catalysed by phosphoenolpyruvate carboxykinase (GTP): CBR64_12670.
Oxaloacetate => Phosphoenolpyruvate. ITP + Oxaloacetate <=> IDP + Phosphoenolpyruvate + CO2 (R00726, EC 4.1.1.32). Catalysed by phosphoenolpyruvate carboxykinase (GTP): CBR64_12670.
Pyruvate => Oxaloacetate. ATP + Pyruvate + HCO3- <=> ADP + Orthophosphate + Oxaloacetate (R00344, EC 6.4.1.1). Catalysed by pyruvate carboxylase: CBR64_18400.

The pathway described above: Citrate cycle (TCA cycle) - Cellulosimicrobium cellulans
KEGG pathway cceu00020
Class: Metabolism > Carbohydrate metabolism

The citrate cycle (TCA cycle, Krebs cycle) is an important aerobic pathway for the final steps of the oxidation of carbohydrates and fatty acids. The cycle starts with acetyl-CoA, the activated form of acetate, derived from glycolysis and pyruvate oxidation for carbohydrates and from beta oxidation of fatty acids. The two-carbon acetyl group in acetyl-CoA is transferred to the four-carbon compound of oxaloacetate to form the six-carbon compound of citrate. In a series of reactions two carbons in citrate are oxidized to CO2 and the reaction pathway supplies NADH for use in the oxidative phosphorylation and other metabolic processes. The pathway also supplies important precursor metabolites including 2-oxoglutarate. At the end of the cycle the remaining four-carbon part is transformed back to oxaloacetate. According to the genome sequence data, many organisms seem to lack genes for the full cycle, but contain genes for specific segments.

Modules complete in this genome:
Citrate cycle, first carbon oxidation, oxaloacetate => 2-oxoglutarate (M00010)
Citrate cycle, second carbon oxidation, 2-oxoglutarate => oxaloacetate (M00011)
Citrate cycle (TCA cycle, Krebs cycle) (M00009)
Pyruvate oxidation, pyruvate => acetyl-CoA (M00307)
Methylcitrate cycle (M00982)
